Purine nucleoside salvage in Flavobacterium seoulense

Class: Purine metabolism. Proteins placed by automatic annotation (unreviewed entries).

Other members. Genes: FEM21_25990 (A0A066WP75)
